D-alanine biosynthesis in Rhodoplanes serenus

Class: Amino-acid biosynthesis. Proteins placed by automatic annotation (unreviewed entries).

Sub-pathway: D-alanine from L-alanine
Step 1 of 1: alanine racemase (EC 5.1.1.1). Genes: alr (RHODGE_RHODGE_01929, A0A447CU11)
  L-alanine = D-alanine [RHEA:20249]
